One subsystem of Path2Models BMID000000141771, a genome-scale metabolic model of Ashbya gossypii (strain ATCC 10895 / CBS 109.51 / FGSC 9923 / NRRL Y-1056): 25 reactions and 13 genes.
The model assigns no subsystems; reactions are grouped by the KEGG pathway of their KEGG reaction, so a group may be only a fragment of its pathway. Arrows are two-way because the pipeline did not curate directions.

reaction | equation | compartment | EC | gene rule | PMID
Acetyl-CoA:acetyl-CoA C-acetyltransferase | CoA + acetoacetyl-CoA(4-) ⇌ 2 acetyl-CoA(4-) | intracellular | 2.3.1.16, 2.3.1.9 | ERG10 | -
R02670 | 2 H(+) + 2 hydrogen peroxide + 2 superoxide + Cinnavalininate ⇌ 2 3-hydroxyanthranilate + 4 dioxygen | intracellular | 1.11.1.21, 1.11.1.6 | CTA1 | -
3-Hydroxyanthranilate:oxygen 3,4-oxidoreductase (decyclizing) | H(+) + cis,cis-2-amino-3-(3-oxoprop-1-enyl)but-2-enedioate ⇌ 3-hydroxyanthranilate + dioxygen | intracellular | 1.13.11.6 | BNA1 | -
3-Hydroxy-L-kynurenine hydrolase | H2O + 3-hydroxy-L-kynurenine zwitterion ⇌ H(+) + L-alanine zwitterion + 3-hydroxyanthranilate | intracellular | 3.7.1.3 | BNA5 | -
Formylkynurenine hydrolase | H(+) + N-formylanthranilate + L-alanine zwitterion ⇌ N-formyl-L-kynurenine zwitterion + H2O | intracellular | 3.7.1.3 | BNA5 | -
L-tryptophan:oxygen 2,3-oxidoreductase (decyclizing) | dioxygen + L-tryptophan zwitterion ⇌ N-formyl-L-kynurenine zwitterion | intracellular | 1.13.11.11, 1.13.11.52 | BNA2 | -
N-Formyl-L-kynurenine amidohydrolase | H(+) + L-kynurenine zwitterion + formate ⇌ N-formyl-L-kynurenine zwitterion + H2O | intracellular | 3.5.1.9 | BNA7 | -
L-Kynurenine hydrolase | H2O + L-kynurenine zwitterion ⇌ H(+) + anthranilate + L-alanine zwitterion | intracellular | 3.7.1.3 | BNA5 | -
RXN-10139.c | pyruvate + L-tryptophan zwitterion ⇌ 3-(indol-3-yl)pyruvate + L-alanine zwitterion | intracellular | 2.6.1.-, 2.6.1.99 | ARO8 | -
L-Tryptophan:2-oxoglutarate aminotransferase | 2-oxoglutarate + L-tryptophan zwitterion ⇌ 3-(indol-3-yl)pyruvate + L-glutamate | intracellular | 2.6.1.27 | ARO8 | -
5-Hydroxy-L-tryptophan:2-oxoglutarate aminotransferase | 2-oxoglutarate + 5-hydroxy-L-tryptophan zwitterion ⇌ L-glutamate + 5-Hydroxyindolepyruvate | intracellular | 2.6.1.27 | ARO8 | -
3-Hydroxy-L-kynurenine:2-oxoglutarate aminotransferase | 2-oxoglutarate + 3-hydroxy-L-kynurenine zwitterion ⇌ 4-(2-amino-3-hydroxyphenyl)-2,4-dioxobutanoate + L-glutamate | intracellular | 2.6.1.7 | BNA3 | -
L-Kynurenine:2-oxoglutarate aminotransferase | 2-oxoglutarate + L-kynurenine zwitterion ⇌ 4-(2-aminophenyl)-2,4-dioxobutanoate + L-glutamate | intracellular | 2.6.1.7 | BNA3 | -
L-Tryptophan:oxygen oxidoreductase (deaminating) | H2O + dioxygen + L-tryptophan zwitterion ⇌ NH4(+) + hydrogen peroxide + 3-(indol-3-yl)pyruvate | intracellular | 1.4.3.2 | ARO8 | -
N-Formylanthranilate amidohydrolase | H2O + N-formylanthranilate ⇌ H(+) + anthranilate + formate | intracellular | 3.5.1.9 | BNA7 | -
Aryl-formylamine amidohydrolase | H2O + 5-hydroxy-N-formylkynurenine ⇌ H(+) + 5-hydroxy-L-kynurenine + formate | intracellular | 3.5.1.9 | BNA7 | -
melatonin:oxygen 2,3-dioxygenase (indole-decyclizing) | melatonin + dioxygen ⇌ N1-acetyl-N2-formyl-5-methoxykynuramine | intracellular | 1.13.11.42, 1.13.11.52 | BNA2 | -
substrate,reduced-flaboprotein:oxygen oxidoreductase (RH-hydroxylating or -epoxidizing) | H2O + an oxidized flavoprotein + 6-hydroxymelatonin ⇌ melatonin + a reduced flavoprotein + dioxygen | intracellular | 1.14.14.1 | DIT2 | -
5-hydroxytryptamine:oxygen 2,3-dioxygenase (indole-decyclizing) | Formyl-5-hydroxykynurenamine ⇌ serotonin + dioxygen | intracellular | 1.13.11.42, 1.13.11.52 | BNA2 | -
5-hydroxy-L-tryptophan:oxygen 2,3-dioxygenase (indole-decyclizing) | dioxygen + 5-hydroxy-L-tryptophan zwitterion ⇌ 5-hydroxy-N-formylkynurenine | intracellular | 1.13.11.42, 1.13.11.52 | BNA2 | -
L-Kynurenine,NADPH:oxygen oxidoreductase (3-hydroxylating) | H2O + NADP(+) + 3-hydroxy-L-kynurenine zwitterion ⇌ H(+) + L-kynurenine zwitterion + dioxygen + NADPH | intracellular | 1.14.13.9 | BNA4 | -
5-hydroxyindoleacetaldehyde:oxygen oxidoreductase | H(+) + (5-hydroxyindol-3-yl)acetate + hydrogen peroxide ⇌ (5-hydroxyindol-3-yl)acetaldehyde + H2O + dioxygen | intracellular | 1.2.3.1 | ALD5 or ALD4 | -
5-Hydroxyindoleacetaldehyde:NAD+ oxidoreductase | 2 H(+) + NADH(2-) + (5-hydroxyindol-3-yl)acetate ⇌ (5-hydroxyindol-3-yl)acetaldehyde + H2O + NAD(+) | intracellular | 1.2.1.3 | ALD5 or ALD4 | -
2-oxoadipate dehydrogenase complex | CoA + 2-oxoadipate(2-) + NAD(+) ⇌ NADH(2-) + CO(2) + glutaryl-CoA(5-) | intracellular | 1.2.1.52, 1.2.4.2, 1.8.1.4, 2.3.1.61 | KGD1 | -
Indole-3-acetaldehyde:NAD+ oxidoreductase | H2O + indole-3-acetaldehyde + NAD(+) ⇌ 2 H(+) + NADH(2-) + indole-3-acetate | intracellular | 1.2.1.3 | ALD5 or ALD4 | -

Subsystem: Tryptophan metabolism